A KEGG organism pathway
Organism: Mastomys coucha (southern multimammate mouse) (Eukaryotes > Animals > Mammals > Rodents)
Derived from the reference map by orthology, which does not show that the pathway is active here.

Interactions and regulation (reference wiring, genes placed by orthology):
  Cdx2 induces expression of Cdh17, Reg4 and 116097616 [ABCB1]/116097617 [ABCB1].
  Cdx2 represses expression of Shh.
  Wnt1 group (Wnt1, Wnt2b, Wnt2, Wnt3, Wnt3a, Wnt4, Wnt5a, Wnt5b, Wnt6, Wnt7b, Wnt7a, Wnt8a, Wnt8b, Wnt9a, Wnt10b, Wnt10a, Wnt11, Wnt16) activates the complex of Lrp6/Lrp5 + Fzd7 group (Fzd7, Fzd1, Fzd2, Fzd3, Fzd4, Fzd8, Fzd5, Fzd6, Fzd10, Fzd9).
  Fzd7 group activates Dvl2/Dvl3/Dvl1.
  Dvl2/Dvl3/Dvl1 binds Frat1/Frat2/116100551 [FRAT1].
  Dvl2/Dvl3/Dvl1 inhibits Gsk3b.
  The complex of Axin1/Axin2 + Apc2/Apc + Gsk3b inhibits the complex of Csnk1a1 + Ctnnb1 by phosphorylation.
  Ctnnb1 activates Tcf7 group (Tcf7, Tcf7l1, Tcf7l2, Lef1).
  Tcf7 group induces expression of Myc and Ccnd1.
  Retinoate/9-cis-Retinoic acid activates the complex of Rarb + Rxra/Rxrb/Rxrg (this link is lost in the disease state).
  Tp53 has lost its interaction with Cdkn1a, Gadd45b/Gadd45g/Gadd45a, Bax, Bak1, Ddb2 and Polk.
  Egf activates the complex of Erbb2 + Egfr.
  The complex of Erbb2 + Egfr activates Shc1 group (Shc1, Shc2, Shc3, Shc4) and Pik3cb group (Pik3cb, Pik3ca, Pik3cd, Pik3r2, Pik3r1, Pik3r3).
  Shc1 group activates Grb2.
  Grb2 activates Sos1/Sos2.
  Sos1/Sos2 activates Kras/Nras.
  Kras/Nras activates Araf/Braf/Raf1.
  Araf/Braf/Raf1 activates Map2k1/Map2k2 by phosphorylation.
  Map2k1/Map2k2 activates Mapk6/Mapk1/Mapk3 by phosphorylation.
  Pik3cb group activates Phosphatidylinositol-3,4,5-trisphosphate.
  Phosphatidylinositol-3,4,5-trisphosphate activates Akt1/Akt2/Akt3.
  Akt1/Akt2/Akt3 indirectly activates Mtor.
  Akt1/Akt2/Akt3 inhibits Tp53 by phosphorylation.
  Tp53 inhibits Bcl2.
  Mtor activates Rps6kb1/Rps6kb2.
  Tert activates DNA.
  Tgfb1/Tgfb2/Tgfb3 activates the complex of Tgfbr1 + Tgfbr2.
  The complex of Tgfbr1 + Tgfbr2 has lost its interaction with Smad2/Smad3.
  Smad2/Smad3 binds Smad4.
  Smad2/Smad3 induces expression of Cdkn2b and Cdkn1a (this link is lost in the disease state).
  Cdkn1b inhibits the complex of Ccne2/Ccne1 + Cdk2 (this link is lost in the disease state).
  The complex of Ccne2/Ccne1 + Cdk2 phosphorylates Rb1.
  Rb1 dissociates from E2f1/E2f2/E2f3.
  Cdh1 binds Ctnna3/Ctnna1/Ctnna2 and Jup.
  Cdh1 binds Ctnnb1 (missing interaction).
  Hgf activates Met.
  Met activates Grb2 and Gab1.
  Gab1 activates Pik3cb group.
  Akt1/Akt2/Akt3 inhibits Gsk3b.
  Fgf1 group (Fgf1, Fgf2, Fgf20, Fgf22, Fgf18, Fgf10, Fgf17, Fgf9, Fgf7, Fgf16, Fgf6, Fgf3, Fgf4, Fgf8, Fgf19, Fgf21, Fgf23) activates Fgfr2.
  Fgfr2 activates Grb2 and Gab1.
  Tert activates DNA.
  Tp53 induces expression of Cdkn1a, Gadd45b/Gadd45g/Gadd45a, Bax, Bak1, Ddb2 and Polk (this link is lost in the disease state).

Genes:
  Wnt2b (116093560): protein Wnt-2b isoform X1 [K00182]
  Wnt2 (116098605): protein Wnt-2 [K00182]
  Wnt3 (116077475): proto-oncogene Wnt-3 [K00312]
  Wnt3a (116078862): protein Wnt-3a [K00312]
  Wnt4 (116096876): protein Wnt-4 [K00408]
  Wnt5a (116084455): protein Wnt-5a isoform X1 [K00444]
  Wnt5b (116099495): protein Wnt-5b [K00444]
  Wnt6 (116088584): protein Wnt-6 [K00445]
  Wnt7b (116077324): protein Wnt-7b isoform X1 [K00572]
  Wnt7a (116099270): protein Wnt-7a [K00572]
  Wnt8a (116087814): protein Wnt-8a [K00714]
  Wnt8b (116103897): protein Wnt-8b [K00714]
  Pik3cb (116073929): phosphatidylinositol 4,5-bisphosphate 3-kinase catalytic subunit beta isoform isoform X1 [K00922; EC 2.7.1.153]
  Pik3ca (116095058): phosphatidylinositol 4,5-bisphosphate 3-kinase catalytic subunit alpha isoform isoform X1 [K00922; EC 2.7.1.153]
  Pik3cd (116097037): phosphatidylinositol 4,5-bisphosphate 3-kinase catalytic subunit delta isoform isoform X1 [K00922; EC 2.7.1.153]
  Wnt9a (116078860): protein Wnt-9a isoform X1 [K01064]
  Wnt10b (116079174): protein Wnt-10b [K01357]
  Wnt10a (116088586): protein Wnt-10a isoform X1 [K01357]
  Wnt11 (116102613): protein Wnt-11 isoform X1 [K01384]
  Wnt16 (116098622): protein Wnt-16 [K01558]
  Apc2 (116075850): adenomatous polyposis coli protein 2 isoform X1 [K02085]
  Apc (116086966): adenomatous polyposis coli protein isoform X1 [K02085]
  Ctnnb1 (116073724): catenin beta-1 [K02105]
  Axin1 (116076684): axin-1 isoform X1 [K02157]
  Bax (116102201): apoptosis regulator BAX isoform X1 [K02159]
  Bcl2 (116097315): apoptosis regulator Bcl-2 [K02161]
  Cdk2 (116076163): cyclin-dependent kinase 2 isoform X1 [K02206; EC 2.7.11.22]
  Fzd2 (116078405): frizzled-2 isoform X1 [K02235]
  Fzd3 (116085420): frizzled-3 isoform X1 [K02329]
  Dvl2 (116079062): segment polarity protein dishevelled homolog DVL-2 isoform X1 [K02353]
  Dvl3 (116085718): segment polarity protein dishevelled homolog DVL-3 isoform X1 [K02353]
  Dvl1 (116097159): segment polarity protein dishevelled homolog DVL-1 isoform X1 [K02353]
  Fzd4 (116102539): frizzled-4 [K02354]
  Fzd8 (116086824): frizzled-8 [K02375]
  Fzd5 (116088518): frizzled-5 [K02375]
  Fzd6 (116081996): frizzled-6 [K02376]
  Fzd7 (116088479): frizzled-7 [K02432]
  Fzd1 (116097454): frizzled-1 [K02432]
  Tcf7 (116077224): transcription factor 7 isoform X1 [K02620]
  Pik3r2 (116069491): phosphatidylinositol 3-kinase regulatory subunit beta [K02649]
  Pik3r1 (116083721): phosphatidylinositol 3-kinase regulatory subunit alpha isoform X1 [K02649]
  Pik3r3 (116096465): phosphatidylinositol 3-kinase regulatory subunit gamma isoform X1 [K02649]
  Fzd10 (116068468): frizzled-10 [K02842]
  Fzd9 (116070947): frizzled-9 [K02842]
  Lrp6 (116099693): low-density lipoprotein receptor-related protein 6 [K03068]
  Lrp5 (116103296): low-density lipoprotein receptor-related protein 5 [K03068]
  116100551: frequently rearranged in advanced T-cell lymphomas 1 [K03069]
  Frat1 (116103835): proto-oncogene FRAT1 [K03069]
  Gsk3b (116085894): glycogen synthase kinase-3 beta isoform X1 [K03083; EC 2.7.11.26]
  Frat2 (116103836): GSK-3-binding protein FRAT2 [K03096]
  Sos1 (116080813): son of sevenless homolog 1 [K03099]
  Sos2 (116080934): son of sevenless homolog 2 isoform X1 [K03099]
  Wnt1 (116082044): proto-oncogene Wnt-1 [K03209]
  Polk (116083555): DNA polymerase kappa isoform X1 [K03511; EC 2.7.7.7]
  Egf (116093773): pro-epidermal growth factor [K04357]
  Fgf20 (116071359): fibroblast growth factor 20 [K04358]
  Fgf22 (116076064): fibroblast growth factor 22 isoform X1 [K04358]
  Fgf18 (116078435): fibroblast growth factor 18 [K04358]
  Fgf10 (116083356): fibroblast growth factor 10 [K04358]
  Fgf17 (116084437): fibroblast growth factor 17 isoform X1 [K04358]
  Fgf9 (116084719): fibroblast growth factor 9 [K04358]
  Fgf7 (116090856): fibroblast growth factor 7 [K04358]
  Fgf16 (116093940): fibroblast growth factor 16 [K04358]
  Fgf6 (116098343): fibroblast growth factor 6 [K04358]
  Fgf3 (116100989): fibroblast growth factor 3 [K04358]
  Fgf4 (116100990): fibroblast growth factor 4 [K04358]
  Fgf8 (116101280): fibroblast growth factor 8 isoform X1 [K04358]
  Egfr (116071392): epidermal growth factor receptor [K04361; EC 2.7.10.1]
  Grb2 (116076719): growth factor receptor-bound protein 2 [K04364]
  Braf (116098774): serine/threonine-protein kinase B-raf isoform X1 [K04365; EC 2.7.11.1]
  Raf1 (116099433): RAF proto-oncogene serine/threonine-protein kinase isoform X1 [K04366; EC 2.7.11.1]
  Map2k1 (116073764): dual specificity mitogen-activated protein kinase kinase 1 [K04368; EC 2.7.12.2]
  Map2k2 (116076013): dual specificity mitogen-activated protein kinase kinase 2 isoform X1 [K04369; EC 2.7.12.2]
  Mapk6 (116073648): mitogen-activated protein kinase 6 [K04371; EC 2.7.11.24]
  Mapk1 (116085641): mitogen-activated protein kinase 1 [K04371; EC 2.7.11.24]
  Mapk3 (116102969): mitogen-activated protein kinase 3 [K04371; EC 2.7.11.24]
  Myc (116082253): myc proto-oncogene protein [K04377]
  Axin2 (116076714): axin-2 [K04385]
  Tgfbr2 (116073579): TGF-beta receptor type-2 isoform X1 [K04388; EC 2.7.11.30]
  Gadd45b (116075868): growth arrest and DNA damage-inducible protein GADD45 beta [K04402]
  Gadd45g (116081743): growth arrest and DNA damage-inducible protein GADD45 gamma [K04402]
  Gadd45a (116099018): growth arrest and DNA damage-inducible protein GADD45 alpha [K04402]
  Tp53 (116077116): cellular tumor antigen p53 isoform X1 [K04451]
  Akt1 (116079779): RAC-alpha serine/threonine-protein kinase [K04456; EC 2.7.11.1]
  Akt2 (116101889): RAC-beta serine/threonine-protein kinase [K04456; EC 2.7.11.1]
  Akt3 (116104026): RAC-gamma serine/threonine-protein kinase isoform X1 [K04456; EC 2.7.11.1]
  Tcf7l1 (116099088): transcription factor 7-like 1 isoform X1 [K04490]
  Tcf7l2 (116104020): transcription factor 7-like 2 isoform X1 [K04491]
  Lef1 (116093789): lymphoid enhancer-binding factor 1 isoform X1 [K04492]
  Smad2 (116087365): mothers against decapentaplegic homolog 2 isoform X1 [K04500]
  Smad4 (116087335): mothers against decapentaplegic homolog 4 [K04501]
  Ccnd1 (116103285): G1/S-specific cyclin-D1 isoform X1 [K04503]
  Tgfbr1 (116095983): TGF-beta receptor type-1 isoform X1 [K04674; EC 2.7.11.30]
  Cdkn2b (116096225): cyclin-dependent kinase 4 inhibitor B isoform X1 [K04685]
  Rps6kb1 (116079205): ribosomal protein S6 kinase beta-1 isoform X1 [K04688; EC 2.7.11.1]
  Rps6kb2 (116103319): ribosomal protein S6 kinase beta-2 isoform X1 [K04688; EC 2.7.11.1]
  Erbb2 (116077605): receptor tyrosine-protein kinase erbB-2 isoform X1 [K05083; EC 2.7.10.1]
  Fgfr2 (116103077): fibroblast growth factor receptor 2 isoform X1 [K05093; EC 2.7.10.1]
  Met (116098601): hepatocyte growth factor receptor isoform X1 [K05099; EC 2.7.10.1]
  Hgf (116097489): hepatocyte growth factor isoform X1 [K05460]
  116097616: ATP-dependent translocase ABCB1 [K05658; EC 7.6.2.2]
  116097617: ATP-dependent translocase ABCB1 [K05658; EC 7.6.2.2]
  Cdh1 (116070104): cadherin-1 [K05689]
  Ctnna3 (116074727): catenin alpha-3 isoform X1 [K05691]
  Ctnna1 (116086989): catenin alpha-1 [K05691]
  Ctnna2 (116099100): catenin alpha-2 isoform X1 [K05691]
  Shc1 (116093178): SHC-transforming protein 1 isoform X1 [K06279]
  Rb1 (116085075): retinoblastoma-associated protein [K06618]
  E2f3 (116081717): transcription factor E2F3 isoform X1 [K06620]
  Cdkn1b (116099702): cyclin-dependent kinase inhibitor 1B [K06624]
  Cdkn1a (116075178): cyclin-dependent kinase inhibitor 1 [K06625]
  Ccne2 (116088079): G1/S-specific cyclin-E2 isoform X1 [K06626]
  Ccne1 (116102054): G1/S-specific cyclin-E1 [K06626]
  Cdh17 (116089010): cadherin-17 [K06811]
  Mtor (116097015): serine/threonine-protein kinase mTOR isoform X1 [K07203; EC 2.7.11.1]
  Kras (116099791): GTPase KRas isoform X1 [K07827]
  Nras (116093530): GTPase NRas [K07828]
  Rxra (116089888): retinoic acid receptor RXR-alpha isoform X1 [K08524]
  Rxrb (116074254): retinoic acid receptor RXR-beta isoform X1 [K08525]
  Rxrg (116103078): retinoic acid receptor RXR-gamma isoform X1 [K08526]
  Rarb (116084258): retinoic acid receptor beta isoform X1 [K08528]
  Mlh1 (116072734): DNA mismatch repair protein Mlh1 isoform X1 [K08734]
  Araf (116073820): serine/threonine-protein kinase A-Raf [K08845; EC 2.7.11.1]
  Csnk1a1 (116087233): casein kinase I isoform X1 [K08957; EC 2.7.11.1]
  E2f2 (116095785): transcription factor E2F2 [K09389]
  Gab1 (116069645): GRB2-associated-binding protein 1 isoform X1 [K09593]
  Jup (116076915): junction plakoglobin [K10056]
  Ddb2 (116090466): DNA damage-binding protein 2 isoform X1 [K10140]
  Tert (116083456): telomerase reverse transcriptase [K11126; EC 2.7.7.49]
  Shh (116097591): sonic hedgehog protein [K11988]
  Tgfb1 (116101857): transforming growth factor beta-1 proprotein [K13375]
  Tgfb2 (116068447): transforming growth factor beta-2 proprotein [K13376]
  Tgfb3 (116080097): transforming growth factor beta-3 proprotein [K13377]
  Bak1 (116075029): bcl-2 homologous antagonist/killer [K14021]
  Shc2 (116076241): SHC-transforming protein 2 isoform X1 [K17447]
  Shc3 (116081462): SHC-transforming protein 3 [K17448]
  Shc4 (116090849): SHC-transforming protein 4 [K17449]
  E2f1 (116091213): transcription factor E2F1 [K17454]
  Fgf1 (116087087): fibroblast growth factor 1 isoform X1 [K18496]
  Fgf2 (116095116): fibroblast growth factor 2 isoform X1 [K18497]
  Cdx2 (116071026): homeobox protein CDX-2 isoform X1 [K22234]
  Reg4 (116094197): regenerating islet-derived protein 4 [K22244]
  Fgf23 (116098344): fibroblast growth factor 23 [K22428]
  Fgf21 (116100498): fibroblast growth factor 21 [K22429]
  Fgf19 (116100991): fibroblast growth factor 19 [K22603]
  Smad3 (116073193): mothers against decapentaplegic homolog 3 [K23605]

Name of this pathway: Gastric cancer - Mastomys coucha (southern multimammate mouse)
KEGG pathway mcoc05226
Class: Human Diseases > Cancer: specific types
